(R)-pantothenate biosynthesis in Sanguibacter inulinus

Class: Cofactor biosynthesis. Proteins placed by automatic annotation (unreviewed entries).

Sub-pathway: (R)-pantoate from 3-methyl-2-oxobutanoate
Step 1 of 2: 3-methyl-2-oxobutanoate hydroxymethyltransferase (EC 2.1.2.11). Genes: panB (HZZ10_05885, A0A853EVZ0)
  (6R)-5,10-methylene-5,6,7,8-tetrahydrofolate + 3-methyl-2-oxobutanoate + H2O = 2-dehydropantoate + (6S)-5,6,7,8-tetrahydrofolate [RHEA:11824]
Step 2 of 2: 2-dehydropantoate 2-reductase (EC 1.1.1.169). Genes: HZZ10_06455 (A0A853ERG8)
  (R)-pantoate + NADP(+) = 2-dehydropantoate + NADPH + H(+) [RHEA:16233]

Sub-pathway: beta-alanine from L-aspartate
Step 1 of 1: aspartate 1-decarboxylase (EC 4.1.1.11). Genes: panD (HZZ10_15015, A0A853EVR6)
  L-aspartate + H(+) = beta-alanine + CO2 [RHEA:19497]

Sub-pathway: (R)-pantothenate from (R)-pantoate and beta-alanine
Step 1 of 1: pantoate--beta-alanine ligase (AMP-forming) (EC 6.3.2.1). Genes: panC (HZZ10_15010, A0A853EW56)
  (R)-pantoate + beta-alanine + ATP = (R)-pantothenate + AMP + diphosphate + H(+) [RHEA:10912]
